L-valine biosynthesis in Streptomyces calidiresistens

Class: Amino-acid biosynthesis. Proteins placed by automatic annotation (unreviewed entries).

Sub-pathway: L-valine from pyruvate
Step 1 of 4: acetolactate synthase (EC 2.2.1.6). Genes: ilvN (FOE67_10090, A0A7W3T2P8), FOE67_24110 (A0A7W3T7R0)
  2 pyruvate + H(+) = (2S)-2-acetolactate + CO2 [RHEA:25249]
Step 2 of 4: ketol-acid reductoisomerase (NADP(+)) (EC 1.1.1.86); ketol-acid reductoisomerase [NAD(P)(+)] (EC 1.1.1.383). Genes: ilvC (FOE67_10095, A0A7W3T3D6)
  (2R)-2,3-dihydroxy-3-methylbutanoate + NADP(+) = (2S)-2-acetolactate + NADPH + H(+) [RHEA:22068]
  (2R,3R)-2,3-dihydroxy-3-methylpentanoate + NADP(+) = (S)-2-ethyl-2-hydroxy-3-oxobutanoate + NADPH + H(+) [RHEA:13493]
Step 3 of 4: dihydroxy-acid dehydratase (EC 4.2.1.9). Genes: ilvD (FOE67_21950, A0A7W3XYR0)
  (2R,3R)-2,3-dihydroxy-3-methylpentanoate = (S)-3-methyl-2-oxopentanoate + H2O [RHEA:27694]
  (2R)-2,3-dihydroxy-3-methylbutanoate = 3-methyl-2-oxobutanoate + H2O [RHEA:24809]
Step 4 of 4: branched-chain-amino-acid transaminase (EC 2.6.1.42). Genes: FOE67_04980 (A0A7W3T0Y1)
  L-leucine + 2-oxoglutarate = 4-methyl-2-oxopentanoate + L-glutamate [RHEA:18321]
  L-valine + 2-oxoglutarate = 3-methyl-2-oxobutanoate + L-glutamate [RHEA:24813]
  L-isoleucine + 2-oxoglutarate = (S)-3-methyl-2-oxopentanoate + L-glutamate [RHEA:24801]
